Sphingolipid metabolism - Microbacterium schleiferi
KEGG pathway msf00600
Organism: Microbacterium schleiferi (Prokaryotes > Bacteria > Actinomycetota > Microbacterium)
The steps and any description are KEGG's general ones. This genome's genes are matched to them by orthology.
Class: Metabolism > Lipid metabolism

Reactions
  Gangliotriaosylceramide-II3 sulfate => Lactosylceramide sulfate. Gangliotriaosylceramide-II3 sulfate + H2O <=> Lactosylceramide sulfate + N-Acetyl-D-galactosamine (R12963, EC 3.2.1.52). Catalysed by hexosaminidase: IT882_03265.
  Globoside => alpha-D-Galactosyl-(1->4)-beta-D-galactosyl-(1->4)-beta-D-glucosyl-(1<->1)-ceramide. alpha-D-Galactosyl-(1->4)-beta-D-galactosyl-(1->4)-beta-D-glucosyl-(1<->1)-ceramide + N-Acetyl-D-galactosamine <=> Globoside + H2O (R04184, EC 3.2.1.52). Catalysed by hexosaminidase: IT882_03265.
  N-Acetyl-D-galactosaminyl-(N-acetylneuraminyl)-D-galactosyl-D-glucosylceramide => GM3. N-Acetyl-D-galactosaminyl-(N-acetylneuraminyl)-D-galactosyl-D-glucosylceramide + H2O <=> GM3 + N-Acetyl-D-galactosamine (R04586, EC 3.2.1.52). Catalysed by hexosaminidase: IT882_03265.
  GA2 => Lactosylceramide. GA2 + H2O <=> Lactosylceramide + N-Acetyl-D-galactosamine (R03492, EC 3.2.1.52). Catalysed by hexosaminidase: IT882_03265.
